Organism: Phocaeicola massiliensis B84634 = Timone 84634 = DSM 17679 = JCM 13223. Proteins placed by automatic annotation (unreviewed entries).

Sub-pathway: 3-deoxy-D-manno-octulosonate from D-ribulose 5-phosphate
Step 2 of 3: 3-deoxy-8-phosphooctulonate synthase (EC 2.5.1.55). Genes: HMPREF1534_01534 (U6RK32)
  D-arabinose 5-phosphate + phosphoenolpyruvate + H2O = 3-deoxy-alpha-D-manno-2-octulosonate-8-phosphate + phosphate [RHEA:14053]

Pathway: 3-deoxy-D-manno-octulosonate biosynthesis (carbohydrate biosynthesis) in Phocaeicola massiliensis B84634 = Timone 84634 = DSM 17679 = JCM 13223.
